Organism: Gossypium hirsutum
Source: MapMan bin assignment (PLAZA 5.0)

Genes assigned to this bin (10):
Gohir.A05G304500, Gohir.A05G331900, Gohir.A04G095070, Gohir.D10G250400, Gohir.D04G135050, Gohir.A09G167200, Gohir.D05G303500, Gohir.D04G070600, Gohir.D09G163100, Gohir.A10G238500

MapMan bin: Nutrient uptake > metal homeostasis > iron > iron storage > non-haem ferritin
Identifier: 25.4.2.4.1
Parent bin: Nutrient uptake > metal homeostasis > iron > iron storage
